(S)-3-hydroxy-3-methylglutaryl-CoA degradation in Falcunculus frontatus

Class: Metabolic intermediate metabolism. Proteins placed by automatic annotation (unreviewed entries).

Sub-pathway: acetoacetate from (S)-3-hydroxy-3-methylglutaryl-CoA
Step 1 of 1: hydroxymethylglutaryl-CoA lyase (EC 4.1.3.4). Genes: Hmgcl (FALFRO_R06434, A0A7K6LBQ7), Hmgcll1 (FALFRO_R00377, A0A7K6LR00)
  (3S)-3-hydroxy-3-methylglutaryl-CoA = acetoacetate + acetyl-CoA [RHEA:24404]
